Organism: Zostera marina
Source: MapMan bin assignment (PLAZA 5.0)

Genes assigned to this bin (1):
- Zosma03g03790

MapMan bin: Photosynthesis > photophosphorylation > photosystem II > photosynthetic acclimation > regulatory phosphorylation > protein kinase (STN7)
Identifier: 1.1.1.5.1.1
Parent bin: Photosynthesis > photophosphorylation > photosystem II > photosynthetic acclimation > regulatory phosphorylation
